AMP biosynthesis via de novo pathway in Veillonella tobetsuensis

Class: Purine metabolism. Proteins placed by automatic annotation (unreviewed entries).

Sub-pathway: AMP from IMP
Step 1 of 2: adenylosuccinate synthase (EC 6.3.4.4). Genes: purA (PAGU1579_02270, A0A480BBA0)
  IMP + L-aspartate + GTP = N(6)-(1,2-dicarboxyethyl)-AMP + GDP + phosphate + 2 H(+) [RHEA:15753]
Step 2 of 2: adenylosuccinate lyase (EC 4.3.2.2). Genes: purB (PAGU1579_02220, A0A480B4F5)
  N(6)-(1,2-dicarboxyethyl)-AMP = fumarate + AMP [RHEA:16853]
  (2S)-2-[5-amino-1-(5-phospho-beta-D-ribosyl)imidazole-4-carboxamido]succinate = 5-amino-1-(5-phospho-beta-D-ribosyl)imidazole-4-carboxamide + fumarate [RHEA:23920]
